A KEGG organism pathway
Organism: Kitasatospora sp. MMS16-BH015 (Prokaryotes > Bacteria > Actinomycetota > Kitasatospora)
Derived from the reference map by orthology, which does not show that the pathway is active here.
Only part of this genome's gene assignments is listed here.

## Reactions
  L-Glutamate => gamma-L-Glutamyl-L-cysteine. ATP + L-Glutamate + L-Cysteine <=> ADP + Orthophosphate + gamma-L-Glutamyl-L-cysteine (R00894, EC 6.3.2.2). Catalysed by glutamate---cysteine ligase: CFP65_6449; glutamate---cysteine ligase / carboxylate-amine ligase: CFP65_0410, CFP65_0644, CFP65_7059.
  5-Oxoproline => L-Glutamate. ATP + 5-Oxoproline + 2 H2O <=> ADP + Orthophosphate + L-Glutamate (R00251, EC 3.5.2.9). Catalysed by 5-oxoprolinase (ATP-hydrolysing) subunit A: CFP65_1583, CFP65_6725.
  Glutathione => Glutathione disulfide. Hydrogen peroxide + 2 Glutathione <=> Glutathione disulfide + 2 H2O (R00274, EC 1.11.1.9). Catalysed by glutathione peroxidase: CFP65_0196.
  Glutathione => Cys-Gly + L-Glutamate. Glutathione + H2O <=> Cys-Gly + L-Glutamate (R00494, EC 3.4.19.13). Catalysed by gamma-glutamyltranspeptidase / glutathione hydrolase: CFP65_6392.
  Cys-Gly => Glycine + L-Cysteine. Cys-Gly + H2O <=> L-Cysteine + Glycine (R00899, EC 3.4.11.1, 3.4.11.2). Catalysed by leucyl aminopeptidase: CFP65_0578, CFP65_1963; aminopeptidase N: CFP65_2402, CFP65_5367, CFP65_5495.
  Glutathione + L-Amino acid => (5-L-Glutamyl)-L-amino acid + Cys-Gly. Glutathione + L-Amino acid <=> Cys-Gly + (5-L-Glutamyl)-L-amino acid (R01262, EC 2.3.2.2). Catalysed by gamma-glutamyltranspeptidase / glutathione hydrolase: CFP65_6392.
  R-S-Glutathione => R-S-Cysteinylglycine + L-Glutamate. R-S-Glutathione + H2O <=> R-S-Cysteinylglycine + L-Glutamate (R03916, EC 2.3.2.2). Catalysed by gamma-glutamyltranspeptidase / glutathione hydrolase: CFP65_6392.
  R-S-Cysteinylglycine => S-Substituted L-cysteine + Glycine. R-S-Cysteinylglycine + H2O <=> S-Substituted L-cysteine + Glycine (R04951, EC 3.4.11.1, 3.4.11.2). Catalysed by leucyl aminopeptidase: CFP65_0578, CFP65_1963; aminopeptidase N: CFP65_2402, CFP65_5367, CFP65_5495.
  NADP+ => NADPH. Isocitrate + NADP+ <=> 2-Oxoglutarate + CO2 + NADPH + H+ (R00267, EC 1.1.1.42). Catalysed by isocitrate dehydrogenase: CFP65_0850.
  NADP+ => NADPH. 6-Phospho-D-gluconate + NADP+ <=> D-Ribulose 5-phosphate + CO2 + NADPH + H+ (R01528, EC 1.1.1.44). Catalysed by 6-phosphogluconate dehydrogenase: CFP65_3782.
  NADP+ => NADPH. beta-D-Glucose 6-phosphate + NADP+ <=> D-Glucono-1,5-lactone 6-phosphate + NADPH + H+ (R02736, EC 1.1.1.363, 1.1.1.49). Catalysed by glucose-6-phosphate 1-dehydrogenase: CFP65_5462.
  Putrescine => Spermidine. S-Adenosylmethioninamine + Putrescine <=> 5'-Methylthioadenosine + Spermidine (R01920, EC 2.5.1.16). Catalysed by spermidine synthase: CFP65_3680.
  Cadaverine => Aminopropylcadaverine. S-Adenosylmethioninamine + Cadaverine <=> 5'-Methylthioadenosine + Aminopropylcadaverine (R08359, EC 2.5.1.16). Catalysed by spermidine synthase: CFP65_3680.

The pathway described above: Glutathione metabolism - Kitasatospora sp. MMS16-BH015
KEGG pathway kit00480
Class: Metabolism > Metabolism of other amino acids
